A KEGG organism pathway
Organism: Metabacillus hrfriensis (Prokaryotes > Bacteria > Bacilli > Metabacillus)
Projected from a reference pathway through KEGG orthologs, so not all of it need apply to this organism.
Only part of this genome's gene assignments is listed here.

## Reaction sequence 1
1. Glycine + Lipoylprotein <=> [Protein]-S8-aminomethyldihydrolipoyllysine + CO2 (R03425, EC 1.4.4.2). Catalysed by glycine cleavage system P protein (glycine dehydrogenase) subunit 1: gcvPA (QLQ22_17620).
2. [Protein]-S8-aminomethyldihydrolipoyllysine + Tetrahydrofolate <=> Dihydrolipoylprotein + 5,10-Methylenetetrahydrofolate + Ammonia (R04125, EC 2.1.2.10). Catalysed by glycine cleavage system T protein (aminomethyltransferase): gcvT (QLQ22_17625).
3. Dihydrolipoylprotein <=> Lipoylprotein. Dihydrolipoylprotein + NAD+ <=> Lipoylprotein + NADH + H+ (R03815, EC 1.8.1.4). Catalysed by dihydrolipoyl dehydrogenase: lpdA (QLQ22_10035), lpdA (QLQ22_17390).
4. From the substrate of step 2: Glycine + Tetrahydrofolate => Ammonia + 5,10-Methylenetetrahydrofolate. Glycine + Tetrahydrofolate + NAD+ <=> 5,10-Methylenetetrahydrofolate + Ammonia + CO2 + NADH + H+ (R01221, EC 1.4.1.27). Catalysed by glycine cleavage system P protein (glycine dehydrogenase) subunit 1: gcvPA; dihydrolipoyl dehydrogenase: lpdA; glycine cleavage system T protein (aminomethyltransferase): gcvT; glycine cleavage system H protein: gcvH (QLQ22_21845).

## Reaction sequence 2 (genes listed for only part of it)
1. Octanoyl-[acp] => [Lipoyl-carrier protein E2]-N6-octanoyl-L-lysine. Reaction R12427.
2. [Lipoyl-carrier protein E2]-N6-octanoyl-L-lysine => Enzyme N6-(dihydrolipoyl)lysine. [Lipoyl-carrier protein E2]-N6-octanoyl-L-lysine + [Fe-S] cluster scaffold protein carrying a [4Fe-4S]2+ cluster + 2 S-Adenosyl-L-methionine + 2 Reduced [2Fe-2S] ferredoxin + 8 H+ <=> Enzyme N6-(dihydrolipoyl)lysine + [Fe-S] cluster scaffold protein + 2 Hydrogen sulfide + 4 Fe2+ + 2 L-Methionine + 2 5'-Deoxyadenosine + 2 Oxidized [2Fe-2S] ferredoxin (R12423, EC 2.8.1.8). Catalysed by lipoyl synthase: lipA (QLQ22_21700).
3. From the substrate of step 1: Octanoyl-[acp] => [Glycine cleavage system H]-N6-octanoyl-L-lysine. Reaction R12428.
4. [Glycine cleavage system H]-N6-octanoyl-L-lysine => Dihydrolipoylprotein. [Glycine cleavage system H]-N6-octanoyl-L-lysine + [Fe-S] cluster scaffold protein carrying a [4Fe-4S]2+ cluster + 2 S-Adenosyl-L-methionine + 2 Reduced [2Fe-2S] ferredoxin + 8 H+ <=> Dihydrolipoylprotein + [Fe-S] cluster scaffold protein + 2 Hydrogen sulfide + 4 Fe2+ + 2 L-Methionine + 2 5'-Deoxyadenosine + 2 Oxidized [2Fe-2S] ferredoxin (R12424, EC 2.8.1.8). Catalysed by lipoyl synthase: lipA.

## Further reactions
* Pyruvate + Thiamin diphosphate => 2-(alpha-Hydroxyethyl)thiamine diphosphate. Pyruvate + Thiamin diphosphate <=> 2-(alpha-Hydroxyethyl)thiamine diphosphate + CO2 (R00014, EC 1.2.4.1). Catalysed by pyruvate dehydrogenase E1 component subunit alpha: pdhA (QLQ22_10020).
* 2-(alpha-Hydroxyethyl)thiamine diphosphate + Enzyme N6-(lipoyl)lysine <=> [Dihydrolipoyllysine-residue acetyltransferase] S-acetyldihydrolipoyllysine + Thiamin diphosphate (R03270, EC 1.2.4.1). Catalysed by pyruvate dehydrogenase E1 component subunit alpha: pdhA.
* Enzyme N6-(dihydrolipoyl)lysine <=> Enzyme N6-(lipoyl)lysine. Enzyme N6-(dihydrolipoyl)lysine + NAD+ <=> Enzyme N6-(lipoyl)lysine + NADH + H+ (R07618, EC 1.8.1.4). Catalysed by dihydrolipoyl dehydrogenase: lpdA.
* 2-Oxoglutarate + Thiamin diphosphate => 3-Carboxy-1-hydroxypropyl-ThPP. 2-Oxoglutarate + Thiamin diphosphate <=> 3-Carboxy-1-hydroxypropyl-ThPP + CO2 (R00621, EC 1.2.4.2). Catalysed by 2-oxoglutarate dehydrogenase E1 component: sucA (QLQ22_14025).
* 3-Carboxy-1-hydroxypropyl-ThPP + Enzyme N6-(lipoyl)lysine <=> [Dihydrolipoyllysine-residue succinyltransferase] S-succinyldihydrolipoyllysine + Thiamin diphosphate (R03316, EC 1.2.4.2). Catalysed by 2-oxoglutarate dehydrogenase E1 component: sucA.
* Links Thiamin diphosphate + 3-Methyl-2-oxobutanoic acid and 2-Methyl-1-hydroxypropyl-ThPP. 3-Methyl-2-oxobutanoic acid + Thiamin diphosphate <=> 2-Methyl-1-hydroxypropyl-ThPP + CO2 (R07599, EC 1.2.4.4). Catalysed by 2-oxoisovalerate dehydrogenase E1 component subunit alpha: QLQ22_17385.
* Links 2-Methyl-1-hydroxypropyl-ThPP + Enzyme N6-(lipoyl)lysine and Thiamin diphosphate + [Dihydrolipoyllysine-residue (2-methylpropanoyl)transferase] S-(2-methylpropanoyl)dihydrolipoyllysine. 2-Methyl-1-hydroxypropyl-ThPP + Enzyme N6-(lipoyl)lysine <=> [Dihydrolipoyllysine-residue (2-methylpropanoyl)transferase] S-(2-methylpropanoyl)dihydrolipoyllysine + Thiamin diphosphate (R07600, EC 1.2.4.4). Catalysed by 2-oxoisovalerate dehydrogenase E1 component subunit alpha: QLQ22_17385.
* Links Thiamin diphosphate + 4-Methyl-2-oxopentanoate and 3-Methyl-1-hydroxybutyl-ThPP. 4-Methyl-2-oxopentanoate + Thiamin diphosphate <=> 3-Methyl-1-hydroxybutyl-ThPP + CO2 (R07601, EC 1.2.4.4). Catalysed by 2-oxoisovalerate dehydrogenase E1 component subunit alpha: QLQ22_17385.
* Links 3-Methyl-1-hydroxybutyl-ThPP + Enzyme N6-(lipoyl)lysine and Thiamin diphosphate + [Dihydrolipoyllysine-residue (2-methylpropanoyl)transferase] S-(3-methylbutanoyl)dihydrolipoyllysine. 3-Methyl-1-hydroxybutyl-ThPP + Enzyme N6-(lipoyl)lysine <=> [Dihydrolipoyllysine-residue (2-methylpropanoyl)transferase] S-(3-methylbutanoyl)dihydrolipoyllysine + Thiamin diphosphate (R07602, EC 1.2.4.4). Catalysed by 2-oxoisovalerate dehydrogenase E1 component subunit alpha: QLQ22_17385.
* Links Thiamin diphosphate + (S)-3-Methyl-2-oxopentanoic acid and 2-Methyl-1-hydroxybutyl-ThPP. (S)-3-Methyl-2-oxopentanoic acid + Thiamin diphosphate <=> 2-Methyl-1-hydroxybutyl-ThPP + CO2 (R07603, EC 1.2.4.4). Catalysed by 2-oxoisovalerate dehydrogenase E1 component subunit alpha: QLQ22_17385.
* Links 2-Methyl-1-hydroxybutyl-ThPP + Enzyme N6-(lipoyl)lysine and Thiamin diphosphate + [Dihydrolipoyllysine-residue (2-methylpropanoyl)transferase] S-(2-methylbutanoyl)dihydrolipoyllysine. 2-Methyl-1-hydroxybutyl-ThPP + Enzyme N6-(lipoyl)lysine <=> [Dihydrolipoyllysine-residue (2-methylpropanoyl)transferase] S-(2-methylbutanoyl)dihydrolipoyllysine + Thiamin diphosphate (R07604, EC 1.2.4.4). Catalysed by 2-oxoisovalerate dehydrogenase E1 component subunit alpha: QLQ22_17385.
* [Dihydrolipoyllysine-residue succinyltransferase] S-glutaryldihydrolipoyllysine => Enzyme N6-(dihydrolipoyl)lysine + Glutaryl-CoA. Glutaryl-CoA + Enzyme N6-(dihydrolipoyl)lysine <=> CoA + [Dihydrolipoyllysine-residue succinyltransferase] S-glutaryldihydrolipoyllysine (R02571, EC 2.3.1.61). Catalysed by 2-oxoglutarate dehydrogenase E2 component (dihydrolipoamide succinyltransferase): odhB (QLQ22_14020).
* [Dihydrolipoyllysine-residue succinyltransferase] S-succinyldihydrolipoyllysine => Succinyl-CoA + Enzyme N6-(dihydrolipoyl)lysine. Succinyl-CoA + Enzyme N6-(dihydrolipoyl)lysine <=> CoA + [Dihydrolipoyllysine-residue succinyltransferase] S-succinyldihydrolipoyllysine (R02570, EC 2.3.1.61). Catalysed by 2-oxoglutarate dehydrogenase E2 component (dihydrolipoamide succinyltransferase): odhB.

Name of this pathway: Lipoic acid metabolism - Metabacillus hrfriensis
KEGG pathway mhrf00785
Class: Metabolism > Metabolism of cofactors and vitamins

## Modules complete in this genome
* Lipoic acid biosynthesis, animals and bacteria, octanoyl-ACP => dihydrolipoyl-H => dihydrolipoyl-E2 (M00883)
